Malonyl-CoA biosynthesis in Trypanosoma brucei brucei TREU927

Class: Lipid metabolism. Proteins placed by automatic annotation (unreviewed entries).

Sub-pathway: malonyl-CoA from acetyl-CoA
Step 1 of 1: biotin carboxylase (EC 6.3.4.14); acetyl-CoA carboxylase (EC 6.4.1.2). Genes: Tb08.10K10.720 (Q57YR7)
  N(6)-biotinyl-L-lysyl-[protein] + hydrogencarbonate + ATP = N(6)-carboxybiotinyl-L-lysyl-[protein] + ADP + phosphate + H(+) [RHEA:13501]
  hydrogencarbonate + acetyl-CoA + ATP = malonyl-CoA + ADP + phosphate + H(+) [RHEA:11308]
